Gut microbiome atlas model msp_1304: Glycerolipid metabolism
Organism: unclassified RF39 Mollicutes (metagenomic species pangenome msp_1304)
8 reactions.
The model file names no subsystems; reactions are grouped by the subsystem or pathway that their identifiers have in BiGG, VMH, KEGG or MetaCyc, so a group may be only a fragment of its pathway.

reaction | equation | compartment | EC | gene rule | PMID
Glycerol:NAD+ oxidoreductase | NADH + H+ + D-Glyceraldehyde => NAD + Glycerol | cytosol | 1.1.1.1, 1.1.1.2, 1.1.1.21, 1.1.1.72 | - | -
Glycerol:NADP+ oxidoreductase | NADPH + H+ + D-Glyceraldehyde => NADP + Glycerol | cytosol | 1.1.1.1, 1.1.1.2, 1.1.1.21, 1.1.1.72 | - | -
1-acylglycerol-3-phosphate O-acyltransferase | 1-Acyl-sn-glycerol 3-phosphate + Acyl-CoA => CoA + 1,2-diacyl-sn-glycerol 3-phosphate | cytosol | 2.3.1.51 | - | -
ATP:1,2-diacylglycerol 3-phosphotransferase | ATP + 1,2-Diacyl-sn-glycerol => ADP + 1,2-diacyl-sn-glycerol 3-phosphate | cytosol | 2.7.1.107 | - | -
1,2-Diacyl-sn-glycerol acylhydrolase | H2O + 1,2-Diacyl-sn-glycerol => Carboxylic acid + H+ + Glyceride | cytosol | 3.1.1.3, 3.1.1.79 | - | -
UDPglucose:1,2-diacylglycerol 3-D-glucosyltransferase | UDP-glucose + 1,2-Diacyl-sn-glycerol <=> UDP + Glcbeta1->3acyl2Gro | cytosol | 2.4.1.157 | - | -
Diglucosyl diacylglycerol synthase | UDP-glucose + Glcbeta1->3acyl2Gro <=> UDP + Diglucosyl-diacylglycerol | cytosol | 2.4.1.- | - | -
Phosphatidylglycerol:membrane-derived-oligosaccharide-D-glucose | Phosphatidylglycerol + Diglucosyl-diacylglycerol <=> 1,2-Diacyl-sn-glycerol + Glycerophosphoglycoglycerolipid | cytosol | 2.7.8.20 | - | -